Organism: Candidatus Filomicrobium marinum strain Y, genome GCF_000981545.1 (Alphaproteobacteria); 4 of 4 orthologous groups of one pathway present.

- SerA, Phosphoglycerate dehydrogenase (COG0111; EC 1.1.1.95): YBN1229_RS01160 (WP_046475677.1, 529 aa), YBN1229_RS08615 (WP_046478005.1, 314 aa)
  (2R)-3-phosphoglycerate + NAD(+) = 3-phosphooxypyruvate + NADH + H(+)
- SerC, Phosphoserine aminotransferase (COG1932; EC 2.6.1.52): YBN1229_RS01155 (WP_046475674.1, 389 aa)
  (1) O-phospho-L-serine + 2-oxoglutarate = 3-phosphooxypyruvate + L-glutamate. (2) 4-(phosphooxy)-L-threonine + 2-oxoglutarate = (R)-3-hydroxy-2-oxo-4-phosphooxybutanoate + L-glutamate
- SerB, Phosphoserine phosphatase (COG0560; EC 3.1.3.3): YBN1229_RS08080 (WP_082101069.1, 321 aa), YBN1229_RS13185 (WP_046478860.1, 305 aa), YBN1229_RS17125 (WP_046479406.1, 343 aa)
  (1) O-phospho-L-serine + H2O = L-serine + phosphate. (2) O-phospho-D-serine + H2O = D-serine + phosphate
- GlyA, Glycine/serine hydroxymethyltransferase (COG0112; EC 2.1.2.1): YBN1229_RS11755 (WP_046479140.1, 436 aa)
  (6R)-5,10-methylene-5,6,7,8-tetrahydrofolate + glycine + H2O = (6S)-5,6,7,8-tetrahydrofolate + L-serine

Pathway or system: Serine biosynthesis.
